Pathway: Other types of O-glycan biosynthesis - Lucilia cuprina (Australian sheep blowfly)
KEGG pathway lcq00514
Organism: Lucilia cuprina (Australian sheep blowfly) (Eukaryotes > Animals > Insects > Diptera)
Genes are placed on KEGG's reference pathway by orthology. The organism may not use every step.
Only part of this genome's gene assignments is listed here.
Class: Metabolism > Glycan biosynthesis and metabolism

Reactions
  UDP-alpha-D-galactose + Procollagen 5-hydroxy-L-lysine <=> UDP + 5-(D-Galactosyloxy)-L-lysine-procollagen (R03380, EC 2.4.1.50). Catalysed by collagen beta-1,O-galactosyltransferase: 111682701.
  UDP-N-acetyl-D-galactosamine + [Protein]-L-serine <=> UDP + Tn antigen (R05907, EC 2.4.1.41). Catalysed by polypeptide N-acetylgalactosaminyltransferase: Pgant6 (111674861), Pgant3 (111675382), Pgant35A (111677694), 111679283, 111679302, Pgant7 (111681465), 111683012, Pgant2 (111685252), 111685292, 111685580, 111688516, Pgant1 (111688745), Pgant8 (111689433).
  UDP-D-galactose + Tn antigen <=> UDP + Thomsen-Friedenreich antigen (R05908, EC 2.4.1.122). Catalysed by glycoprotein-N-acetylgalactosamine 3-beta-galactosyltransferase: 111682948, 111682949, 111691051, 111691062, 111691084.
  Dolichyl phosphate D-mannose + [Protein]-L-serine <=> Dolichyl phosphate + G13027 (R07620, EC 2.4.1.109). Catalysed by dolichyl-phosphate-mannose-protein mannosyltransferase: 111684052, rt (111685033).
  UDP-D-xylose + G13051 <=> UDP + G03532 (R09290, EC 2.4.2.42). Catalysed by UDP-D-xylose:beta-D-glucoside alpha-1,3-D-xylosyltransferase: shams (111686240).
  GDP-L-fucose + [Protein]-L-serine <=> GDP + G13052 (R09295, EC 2.4.1.221). Catalysed by peptide-O-fucosyltransferase: 111684700, 111691232.
  UDP-N-acetyl-D-glucosamine + G13052 <=> UDP + G13053 (R09296, EC 2.4.1.222). Catalysed by fringe: 111676980.
  UDP-N-acetyl-D-glucosamine + [Protein]-L-serine <=> UDP + G12573 (R09304, EC 2.4.1.255). Catalysed by protein O-GlcNAc transferase: sxc (111678054); EGF domain-specific O-GlcNAc transferase: 111681076.
  UDP-D-glucose + [Protein]-L-serine <=> UDP + G13051 (R09315, EC 2.4.1.376). Catalysed by EGF-domain serine glucosyl/xylosyltransferase: 111679679.
  UDP-D-glucose + G13052 <=> UDP + G10981 (R09316, EC 2.4.1.-). Catalysed by UDP-glucose:O-linked fucose beta-1,3-glucosyltransferase: 111687376.
  UDP-D-glucuronate + Thomsen-Friedenreich antigen <=> UDP + Glucuronylated core 1 glycans (linear) (R12482, EC 2.4.1.135). Catalysed by beta-1,3-glucuronyltransferase P: 111686474.
  UDP-D-xylose + G03532 <=> UDP + G10913 (R12637, EC 2.4.2.62). Catalysed by xylosyl alpha-1,3-xylosyltransferase: 111678025.

Other genes on the map
  FucTB (111688414): alpha-(1,3)-fucosyltransferase B isoform X1 [K09669; EC 2.4.1.221]
